Cytoskeleton in muscle cells - Pantherophis guttatus (corn snake)
KEGG pathway pgut04820
Organism: Pantherophis guttatus (corn snake) (Eukaryotes > Animals > Reptiles > Squamata)
The steps and any description are KEGG's general ones. This genome's genes are matched to them by orthology.
Class: Cellular Processes > Cell motility

## Genes
* AMPD1 (117663789): AMP deaminase 1 isoform X1 [K01490; EC 3.5.4.6]
* AMPD2 (117664050): AMP deaminase 2 isoform X1 [K01490; EC 3.5.4.6]
* AMPD3 (117665328): AMP deaminase 3 isoform X1 [K01490; EC 3.5.4.6]
* 117657954: LOW QUALITY PROTEIN: sodium\/potassium-transporting ATPase subunit alpha-2-like [K01539; EC 7.2.2.13]
* ATP1A1 (117661891): sodium\/potassium-transporting ATPase subunit alpha-1 [K01539; EC 7.2.2.13]
* 117670090: sodium\/potassium-transporting ATPase subunit alpha-2 [K01539; EC 7.2.2.13]
* ATP1A3 (117677582): sodium\/potassium-transporting ATPase subunit alpha-3 [K01539; EC 7.2.2.13]
* ATP1B2 (117659120): sodium/potassium-transporting ATPase subunit beta [K01540]
* ATP1B1 (117662597): sodium/potassium-transporting ATPase subunit beta [K01540]
* ATP1B4 (117670613): sodium/potassium-transporting ATPase subunit beta [K01540]
* ATP1B3 (117678334): sodium/potassium-transporting ATPase subunit beta [K01540]
* ENO2 (117661823): gamma-enolase [K01689; EC 4.2.1.11]
* ENO1 (117670887): alpha-enolase [K01689; EC 4.2.1.11]
* ENO3 (117673462): beta-enolase [K01689; EC 4.2.1.11]
* FMN2 (117671954): formin-2 [K02184]
* DAAM2 (117671813): disheveled-associated activator of morphogenesis 2 isoform X1 [K04512]
* DAAM1 (117675135): disheveled-associated activator of morphogenesis 1 isoform X1 [K04512]
* THBS3 (117658871): thrombospondin-3 isoform X1 [K04659]
* COMP (117668561): cartilage oligomeric matrix protein [K04659]
* THBS2 (117672041): thrombospondin-2 [K04659]
* THBS4 (117679263): thrombospondin-4 isoform X1 [K04659]
* DCN (117655637): decorin [K04660]
* LAMA2 (117666415): laminin, alpha 1/2 [K05637]
* LAMA1 (117672658): laminin, alpha 1/2 [K05637]
* ACTG1 (117662974): actin, cytoplasmic 2 [K05692]
* ACTB (117676791): actin, cytoplasmic 1 [K05692]
* VCL (117676142): vinculin isoform X1 [K05700]
* FN1 (117675111): fibronectin isoform X1 [K05717]
* ITGB1 (117655280): integrin beta-1 isoform X1 [K05719]
* MYL1 (117674315): myosin light chain 1/3, skeletal muscle isoform isoform X1 [K05738]
* DIAPH1 (117660690): protein diaphanous homolog 1 [K05740]
* 132710493: protein diaphanous homolog 1-like [K05740]
* DIAPH2 (117665123): protein diaphanous homolog 2 [K05741]
* DIAPH3 (117665117): protein diaphanous homolog 3 [K05745]
* TNNC1 (117678351): troponin C, slow skeletal and cardiac muscles [K05865]
* SPTAN1 (117656321): spectrin alpha chain, non-erythrocytic 1 isoform X1 [K06114]
* SPTBN5 (117666174): spectrin beta chain, non-erythrocytic 5 [K06115]
* SPTBN1 (117671506): spectrin beta chain, non-erythrocytic 1 isoform X1 [K06115]
* SPTBN4 (117677849): spectrin beta chain, non-erythrocytic 4 isoform X1 [K06115]
* COL1A2 (117655098): collagen type I alpha [K06236]
* COL1A1 (117664504): collagen type I alpha [K06236]
* COL4A2 (117671137): collagen alpha-2(IV) chain [K06237]
* COL4A1 (117671138): collagen alpha-1(IV) chain [K06237]
* COL4A6 (117675954): collagen alpha-6(IV) chain isoform X1 [K06237]
* COL4A5 (117675955): collagen alpha-5(IV) chain isoform X1 [K06237]
* COL4A3 (117678353): collagen alpha-3(IV) chain [K06237]
* COL4A4 (117678360): collagen alpha-4(IV) chain [K06237]
* 117656025: collagen alpha-6(VI) chain-like [K06238]
* 117656046: collagen alpha-6(VI) chain-like [K06238]
* COL6A6 (117656047): LOW QUALITY PROTEIN: collagen alpha-6(VI) chain-like [K06238]
* 132709591: collagen alpha-6(VI) chain-like [K06238]
* 132710202: collagen alpha-6(VI) chain-like [K06238]
* AGRN (117658754): agrin [K06254]
* HSPG2 (117656552): basement membrane-specific heparan sulfate proteoglycan core protein [K06255]
* SDC1 (117674268): syndecan-1 [K06257]
* DAG1 (117679449): dystroglycan 1 [K06265]
* TLN2 (117660969): talin-2 isoform X1 [K06271]
* TLN1 (117679718): talin-1 isoform X1 [K06271]
* ZYX (117661782): zyxin [K06273]
* ITGA2B (117664764): integrin alpha-IIb isoform X1 [K06476]
* ITGA1 (117679174): integrin alpha-1 [K06480]
* ITGA2 (117679178): integrin alpha-2 [K06481]
* ITGA3 (117664513): integrin alpha-3 isoform X1 [K06482]
* ITGA4 (117672216): integrin alpha-4 [K06483]
* ITGA5 (117666546): integrin alpha-5 [K06484]
* ITGA6 (117671529): integrin alpha-6 isoform X1 [K06485]
* ITGAV (117672416): integrin alpha-V [K06487]
* ITGB3 (117664728): integrin beta-3 isoform X1 [K06493]
* ITGB4 (117660501): integrin beta-4 isoform X1 [K06525]
* 132710983: integrin beta-4-like isoform X1 [K06525]
* ITGA7 (117662854): integrin alpha-7 isoform X1 [K06583]
* ITGA8 (117655260): integrin alpha 8 [K06584]
* ITGA9 (117669288): integrin alpha 9 [K06585]
* ITGA10 (117671347): integrin alpha 10 [K06586]
* ITGA11 (117676193): integrin alpha 11 [K06587]
* ITGB5 (117669017): integrin beta-5 [K06588]
* ITGB6 (117670704): integrin beta-6 [K06589]
* ITGB7 (117666481): integrin beta-7 [K06590]
* ITGB8 (117655204): integrin beta-8 isoform X1 [K06591]
* VCAN (117679354): versican core protein [K06793]
* FBN1 (117675753): fibrillin 1 [K06825]
* NID1 (117671968): nidogen-1 [K06826]
* NID2 (117675071): nidogen-2 [K06826]
* DSG2 (117672736): desmoglein 2 [K07597]
* 117672409: desmocollin-1-like [K07601]
* 117672734: desmocollin-2-like isoform X1 [K07601]
* VIM (117655122): vimentin [K07606]
* DES (117675292): desmin [K07610]
* LMNB1 (117661321): lamin-B1 [K07611]
* LMNB2 (117670565): lamin-B2 [K07611]
* 117675710: lamin-L(III)-like isoform X1 [K07611]
* BGN (117675499): biglycan [K08118]
* COL9A2 (117663307): collagen type IX alpha [K08131]
* COL9A1 (117674103): collagen type IX alpha [K08131]
* COL9A3 (117679394): collagen type IX alpha [K08131]
* CAPN3 (117665635): calpain-3 isoform X2 [K08573; EC 3.4.22.54]
* ANK2 (117679958): ankyrin-2 isoform X3 [K09255]
* ANK3 (117676112): ankyrin-3 isoform X2 [K09259]
* TPM3 (117657973): tropomyosin alpha-3 chain isoform X1 [K09290]
* TPM3 (132708932): tropomyosin alpha-3 chain [K09290]
* CSRP2 (117655553): cysteine and glycine-rich protein 2 isoform X1 [K09377]
* CSRP1 (117663768): cysteine and glycine-rich protein 1 [K09377]
* CSRP3 (117665426): cysteine and glycine-rich protein 3 [K09377]
* JUP (117664616): junction plakoglobin [K10056]
* MYL2 (117672242): myosin regulatory light chain 2, ventricular/cardiac muscle isoform [K10351]
* MYH9 (117655414): myosin-9 [K10352]
* MYH10 (117659887): myosin-10 isoform X1 [K10352]
* 117666722: myosin-10-like isoform X1 [K10352]
* 117679487: myosin-11 isoform X1 [K10352]
* ACTA1 (117672003): actin, alpha skeletal muscle [K10354]
* CAPZA1 (117660255): LOW QUALITY PROTEIN: F-actin-capping protein subunit alpha-1 [K10364]
* 117669878: F-actin-capping protein subunit alpha-1-like [K10364]
* CAPZA2 (117673592): F-actin-capping protein subunit alpha-2 [K10364]
* CAPZB (117666897): F-actin-capping protein subunit beta [K10365]
* DMD (117669374): dystrophin [K10366]
* TMOD1 (117661706): tropomodulin-1 isoform X1 [K10370]
* TMOD4 (117670119): tropomodulin-4 [K10370]
* 117674589: tropomodulin-3-like [K10370]
* 117674590: tropomodulin-2-like [K10370]
* TNNI1 (117663770): troponin I, slow skeletal muscle [K10371]
* TNNT1 (117669077): troponin T, slow skeletal muscle isoform X1 [K10372]
* TPM1 (117660970): tropomyosin alpha-1 chain isoform X1 [K10373]
* TPM2 (117679716): tropomyosin beta chain isoform X1 [K10374]
* TPM4 (117677394): tropomyosin alpha-4 chain isoform X1 [K10375]
* DSP (117672466): desmoplakin isoform X1 [K10381]
* PLEC (117666928): plectin isoform X1 [K10388]
* TRIM54 (117667629): tripartite motif-containing protein 54 [K10653]
* 117654861: tripartite motif-containing protein 55 [K10654]
* TRIM55 (117672845): tripartite motif-containing protein 55 [K10654]
* TRIM63 (117663390): E3 ubiquitin-protein ligase TRIM63 [K10655; EC 2.3.2.27]
* TNNC2 (117669614): troponin C, skeletal muscle isoform X1 [K12042]
* TNNI2 (117665220): troponin I, fast skeletal muscle [K12043]
* TNNI3 (117669099): troponin I, cardiac muscle [K12044]
* TNNT2 (117663772): troponin T, cardiac muscle [K12045]
* TNNT3 (117666092): troponin T, fast skeletal muscle isoform X1 [K12046]
* 117665444: actin, alpha skeletal muscle B [K12314]
* ACTC1 (117665724): actin, alpha cardiac muscle 1 [K12314]
* ACTG2 (117673363): actin, gamma-enteric smooth muscle [K12315]
* MYBPC1 (117655782): myosin-binding protein C, slow-type isoform X1 [K12557]
* MYBPC2 (117665004): myosin-binding protein C, fast-type isoform X1 [K12558]
* SGCD (117654790): delta-sarcoglycan [K12563]
* SGCG (117661457): gamma-sarcoglycan [K12564]
* SGCA (117664505): alpha-sarcoglycan [K12565]
* SGCB (117662077): beta-sarcoglycan [K12566]
* TTN (117672110): LOW QUALITY PROTEIN: titin [K12567; EC 2.7.11.1]
* MYBPC3 (117666169): myosin-binding protein C, cardiac-type [K12568]
* EMD (117675525): emerin [K12569]
* LMNA (117671213): lamin [K12641]
* PKP2 (117655320): plakophilin 2 [K12642]
* MYL3 (117660094): myosin light chain 1, cardiac muscle [K12749]
* MYL4 (117664688): myosin light chain 4 isoform X1 [K12750]
* MYL5 (117661658): myosin light chain 5 [K12753]
* MYL7 (117677052): myosin regulatory light chain 2, atrial isoform isoform X1 [K12754]
* MYL9 (117663663): myosin regulatory light polypeptide 9 [K12755]
* MYL11 (117666795): myosin regulatory light chain 11 [K12758]
* ELN (117667569): elastin [K14211]
* FHL1 (117679581): four and a half LIM domains protein 1 isoform X1 [K14365]
* FHL2 (117666749): four and a half LIM domains protein 2 isoform X1 [K14380]
* SDC3 (117663471): syndecan 3 [K16337]
* SDC4 (117663620): syndecan 4 [K16338]
* THBS1 (117665703): thrombospondin-1 [K16857]
* FBLN2 (117677492): fibulin-2 [K17307]
* FBLN1 (117678874): fibulin-1 [K17307]
* OBSCN (117680078): obscurin isoform X1 [K17531; EC 2.7.11.1]
* 117658223: LOW QUALITY PROTEIN: myosin-7 [K17751]
* NEB (117670105): LOW QUALITY PROTEIN: nebulin [K18267]
* SYNE1 (117666374): nesprin-1 [K19326]
* SYNE2 (117675171): nesprin-2 [K19346]
* SUN2 (117655742): SUN domain-containing protein 1/2 [K19347]
* SUN1 (117673297): SUN domain-containing protein 1/2 [K19347]
* LBR (117671758): delta(14)-sterol reductase LBR [K19532; EC 1.3.1.70]
* COL3A1 (117672498): collagen type III alpha [K19720]
* COL5A3 (117666580): collagen type V/XI/XXIV/XXVII, alpha [K19721]
* COL5A1 (117671317): collagen type V/XI/XXIV/XXVII, alpha [K19721]
* COL5A2 (117672508): collagen type V/XI/XXIV/XXVII, alpha [K19721]
* COL11A2 (117673492): collagen type V/XI/XXIV/XXVII, alpha [K19721]
* COL24A1 (117677151): collagen type V/XI/XXIV/XXVII, alpha [K19721]
* COL11A1 (117677273): collagen type V/XI/XXIV/XXVII, alpha [K19721]
* COL27A1 (117678057): collagen type V/XI/XXIV/XXVII, alpha [K19721]
* LDB3 (117676128): LIM domain-binding protein 3 isoform X1 [K19867]
* PDLIM5 (117678964): PDZ and LIM domain protein 5 isoform X1 [K19867]
* PDLIM7 (117679885): PDZ and LIM domain protein 7 isoform X1 [K19867]
* MYOT (117655693): myotilin isoform X1 [K19875]
* TCAP (117664672): telethonin [K19879]
* ACTN3 (117669723): alpha-actinin-3 [K21073]
* ACTN2 (117671961): alpha-actinin-2 [K21073]
* ANKRD1 (117673173): ankyrin repeat domain-containing protein 1 [K21433]
* ANKRD2 (117678837): ankyrin repeat domain-containing protein 2 [K21434]
* ANKRD23 (117676061): ankyrin repeat domain-containing protein 23 [K21438]
* SYNE3 (117665954): nesprin-3 [K21761]
* MYPN (117678010): myopalladin isoform X1 [K22028]
* LMOD1 (117663737): leiomodin-1 [K22030]
* LMOD2 (117673625): leiomodin-2 [K22030]
* LMOD3 (117679009): leiomodin-3 isoform X1 [K22030]
* FBN3 (117658601): fibrillin 2/3 [K23342]
* FBN2 (117661329): fibrillin 2/3 [K23342]
* PDLIM3 (117654622): PDZ and LIM domain protein 3 isoform X1 [K23353]
* PDLIM4 (117656358): PDZ and LIM domain protein 4 [K23353]
* PDLIM2 (117656985): PDZ and LIM domain protein 2 [K23353]
* SPTBN2 (117669700): spectrin beta chain, non-erythrocytic 2 isoform X1 [K23932]
* FMNL3 (117662729): formin-like protein 3 isoform X1 [K23957]
* FMNL1 (117664725): formin-like protein 1 isoform X1 [K23957]
* FMNL2 (117670144): formin-like protein 2 isoform X1 [K23957]
* INF2 (117666043): inverted formin-2 isoform X1 [K23958]
* SNTA1 (117663689): alpha-syntrophin [K24063]
* SNTB1 (117668387): beta-syntrophin [K24064]
* SNTB2 (117671064): beta-syntrophin [K24064]
* SYNPO2 (117680203): synaptopodin-2 [K24066]
* 117660440: myosin-3 [K24220]
* MYH15 (117663155): myosin-15 [K24220]
* MYH7B (117663693): myosin-7B isoform X1 [K24220]
* 117676612: myosin-1B [K24220]
* FHL3 (117663280): four and a half LIM domains protein 3 [K24414]
* NRAP (117678716): nebulin-related-anchoring protein isoform X1 [K24421]
* MYBPH (117663747): myosin-binding protein H [K24494]
* MYOM3 (117663360): myomesin-3 [K24495]
* MYOM1 (117672671): myomesin-1 isoform X1 [K24495]
* MYOM2 (117676927): myomesin-2 [K24495]
* NEBL (117655248): nebulette isoform X1 [K25865]
* MYOZ2 (117654687): myozenin-2 [K26050]
* MYOZ3 (117655169): myozenin-3 [K26050]
* MYOZ1 (117676093): myozenin-1 isoform X1 [K26050]
* DTNA (117672762): dystrobrevin alpha [K26998]
* SGCE (117655197): epsilon-sarcoglycan [K27061]
* SGCZ (117680189): zeta-sarcoglycan [K27062]
* XIRP1 (117654817): xin actin-binding repeat-containing protein [K27381]
* XIRP2 (117671093): xin actin-binding repeat-containing protein [K27381]
* CKM (117677817): LOW QUALITY PROTEIN: creatine kinase M-type [K27382; EC 2.7.3.2]
* FLNC (117656232): filamin-C isoform X1 [K27393]
* TMEM43 (117673877): transmembrane protein 43 [K27488]
